L-threonine biosynthesis in Cerasibacillus quisquiliarum

Class: Amino-acid biosynthesis. Proteins placed by automatic annotation (unreviewed entries).

Sub-pathway: L-threonine from L-aspartate
Step 1 of 5: aspartate kinase (EC 2.7.2.4). Genes: yclM (CQU01_13880, A0A511UWY6), dapG (CQU01_07190, A0A511UXF4)
  L-aspartate + ATP = 4-phospho-L-aspartate + ADP [RHEA:23776]
Step 2 of 5: aspartate-semialdehyde dehydrogenase (EC 1.2.1.11). Genes: asd (CQU01_07180, A0A511UV48)
  L-aspartate 4-semialdehyde + phosphate + NADP(+) = 4-phospho-L-aspartate + NADPH + H(+) [RHEA:24284]
Step 3 of 5: homoserine dehydrogenase (EC 1.1.1.3). Genes: hom (CQU01_18770, A0A511UYC3)
  L-homoserine + NADP(+) = L-aspartate 4-semialdehyde + NADPH + H(+) [RHEA:15761]
Step 4 of 5: homoserine kinase (EC 2.7.1.39). Genes: thrB (CQU01_18790, A0A511V0U5)
  L-homoserine + ATP = O-phospho-L-homoserine + ADP + H(+) [RHEA:13985]
Step 5 of 5: threonine synthase (EC 4.2.3.1). Genes: thrC (CQU01_18780, A0A511UYD6)
  O-phospho-L-homoserine + H2O = L-threonine + phosphate [RHEA:10840]
